# Cytoskeleton organisation > microfilament network > myosin microfilament-based motor protein activities > class VIII myosin

Organism: Dioscorea dumetorum
Source: MapMan bin assignment (PLAZA 5.0)

Genes assigned to this bin (1):
- DDU914G0096

Identifier: 20.2.4.2
Parent bin: Cytoskeleton organisation > microfilament network > myosin microfilament-based motor protein activities
